Organism: Ciceribacter thiooxidans F43B, genome GCF_014126615.1 (Alphaproteobacteria); 7 of 11 orthologous groups of one pathway present.

- Cdd, Cytidine deaminase (COG0295; EC 3.5.4.5): H4I97_RS16535 (WP_182305704.1, 130 aa)
  (1) cytidine + H2O + H(+) = uridine + NH4(+). (2) 2'-deoxycytidine + H2O + H(+) = 2'-deoxyuridine + NH4(+)
- SsnA, Cytosine deaminase (COG0402; EC 3.5.4.1): H4I97_RS04030 (WP_182306645.1, 439 aa), H4I97_RS22325 (WP_182307900.1, 429 aa), H4I97_RS22775 (WP_182307971.1, 448 aa)
  cytosine + H2O + H(+) = uracil + NH4(+)
- Upp, Uracil phosphoribosyltransferase (COG0035; EC 2.4.2.9): H4I97_RS16510 (WP_182305699.1, 209 aa)
  UMP + diphosphate = 5-phospho-alpha-D-ribose 1-diphosphate + uracil
- DeoA, Thymidine phosphorylase (COG0213; EC 2.4.2.4): H4I97_RS16520 (WP_182305701.1, 436 aa), H4I97_RS18520 (WP_182308344.1, 502 aa)
  thymidine + phosphate = 2-deoxy-alpha-D-ribose 1-phosphate + thymine
- NrdA, Ribonucleotide reductase alpha subunit (COG0209; EC 1.17.4.1): H4I97_RS09020 (WP_182304339.1, 1271 aa)
  a 2'-deoxyribonucleoside 5'-diphosphate + [thioredoxin]-disulfide + H2O = a ribonucleoside 5'-diphosphate + [thioredoxin]-dithiol
- Tdk, Thymidine kinase (COG1435; EC 2.7.1.21): H4I97_RS04215 (WP_182306681.1, 193 aa)
  thymidine + ATP = dTMP + ADP + H(+)
- URH1, Pyrimidine-specific ribonucleoside hydrolase (COG1957; EC 3.2.2.8): H4I97_RS06650 (WP_182307122.1, 319 aa), H4I97_RS15435 (WP_182305519.1, 314 aa)
  a pyrimidine ribonucleoside + H2O = a pyrimidine nucleobase + D-ribose
Not found in this genome: PyrR (COG2065), Udk (COG0572), NrdB (COG0208), Udp (COG2820)

Pathway or system: Pyrimidine salvage.
